Organism: Anaerotruncus colihominis DSM 17241. Proteins placed by automatic annotation (unreviewed entries).

Sub-pathway: L-glutamate 5-semialdehyde from L-glutamate
Step 1 of 2: glutamate 5-kinase (EC 2.7.2.11). Genes: proB (ANACOL_04026, B0PH05)
  L-glutamate + ATP = L-glutamyl 5-phosphate + ADP [RHEA:14877]
Step 2 of 2: glutamate-5-semialdehyde dehydrogenase (EC 1.2.1.41). Genes: proA (ANACOL_04025, B0PH04)
  L-glutamate 5-semialdehyde + phosphate + NADP(+) = L-glutamyl 5-phosphate + NADPH + H(+) [RHEA:19541]

Sub-pathway: L-proline from L-glutamate 5-semialdehyde
Step 1 of 1: pyrroline-5-carboxylate reductase (EC 1.5.1.2). Genes: proC (ANACOL_02435, B0PCC6)
  L-proline + NAD(+) = (S)-1-pyrroline-5-carboxylate + NADH + 2 H(+) [RHEA:14105]
  L-proline + NADP(+) = (S)-1-pyrroline-5-carboxylate + NADPH + 2 H(+) [RHEA:14109]

Pathway: L-proline biosynthesis (amino-acid biosynthesis) in Anaerotruncus colihominis DSM 17241.
